Pathway: Acarbose and validamycin biosynthesis - Citrobacter sedlakii
KEGG pathway csed00525
Organism: Citrobacter sedlakii (Prokaryotes > Bacteria > Enterobacteria > Citrobacter)
Projected from a reference pathway through KEGG orthologs, so not all of it need apply to this organism.
Class: Metabolism > Biosynthesis of other secondary metabolites

[Reactions]
* D-Glucose 1-phosphate => dTDP-glucose. dTTP + D-Glucose 1-phosphate <=> Diphosphate + dTDP-glucose (R02328, EC 2.7.7.24). Catalysed by glucose-1-phosphate thymidylyltransferase: rfbA (JY391_22105).
* dTDP-glucose => dTDP-4-oxo-6-deoxy-D-glucose. dTDP-glucose <=> dTDP-4-oxo-6-deoxy-D-glucose + H2O (R06513, EC 4.2.1.46). Catalysed by dTDP-glucose 4,6-dehydratase: rffG (JY391_22110).

[Compounds on the reference map, across all species]
D-Glucose 1-phosphate; dTDP-glucose; dTDP-4-amino-4,6-dideoxy-D-glucose; Acarbose; dTDP-4-oxo-6-deoxy-D-glucose; Validamycin A; 2-epi-5-epi-Valiolone; 2-epi-5-epi-Valiolone 7-phosphate; 5-epi-Valiolone 7-phosphate; 5-epi-Valiolone; 2-Keto-5-epi-valiolone; Valienone; Valienone 7-phosphate; Salbostatin; Cetoniacytone A; Validoxylamine A; alpha-D-Sedoheptulopyranose 7-phosphate; Acarbose 7IV-phosphate; 5-epi-Valiolol 7-phosphate; 1-epi-Valienol 7-phosphate; 1,7-Diphospho-1-epi-valienol; NDP-1-epi-valienol 7-phosphate; dTDP-acarviose-7-phosphate; 1-epi-Valienol 1-phosphate; NDP-1-epi-valienol; Salbostatin 6'-phosphate; Validamine 7-phosphate; Validone 7-phosphate; Validoxylamine A 7'-phosphate; 2-Amino-5-epi-valiolone; 2-Aminovalienone; Cetoniacytone B; Validamycin B; Valienol 1-phosphate; GDP-valienol; Valienol 7-phosphate

[Related pathways]
* Pentose phosphate pathway; Amino sugar and nucleotide sugar metabolism
